Organism: Desulfovibrio litoralis DSM 11393. Proteins placed by automatic annotation (unreviewed entries).

Sub-pathway: menaquinol from 1,4-dihydroxy-2-naphthoate
Step 2 of 2: demethylmenaquinone methyltransferase (EC 2.1.1.163). Genes: menG (SAMN02745728_00253, A0A1M7RW91)
  a 2-demethylmenaquinol + S-adenosyl-L-methionine = a menaquinol + S-adenosyl-L-homocysteine + H(+) [RHEA:42640]

Not placed at a step:
Member: futalosine hydrolase (EC 3.2.2.26). Genes: mqnB (SAMN02745728_00255, A0A1M7RWF8)
  futalosine + H2O = dehypoxanthine futalosine + hypoxanthine [RHEA:25904]
Member: aminodeoxyfutalosine synthase (EC 2.5.1.120). Genes: mqnE (SAMN02745728_01872, A0A1M7TD66)
  3-[(1-carboxyvinyl)-oxy]benzoate + S-adenosyl-L-methionine + H2O = 6-amino-6-deoxyfutalosine + hydrogencarbonate + L-methionine + H(+) [RHEA:33075]
Member: cyclic dehypoxanthinyl futalosine synthase (EC 1.21.98.1). Genes: mqnC (SAMN02745728_01471, A0A1M7T2G7)
  dehypoxanthine futalosine + S-adenosyl-L-methionine = cyclic dehypoxanthinylfutalosinate + 5'-deoxyadenosine + L-methionine + H(+) [RHEA:33083]
Member: 5,8-dihydroxy-2-naphthoate synthase (EC 4.1.99.29). Genes: mqnD (SAMN02745728_01923, A0A1M7TEV8)
  cyclic dehypoxanthinylfutalosinate = 1,4-dihydroxy-6-naphthoate + dihydroxyacetone [RHEA:33087]
Member: chorismate dehydratase (EC 4.2.1.151). Genes: mqnA (SAMN02745728_02067, A0A1M7TIX0)
  chorismate = 3-[(1-carboxyvinyl)-oxy]benzoate + H2O [RHEA:40051]

Pathway: menaquinone biosynthesis (quinol/quinone metabolism) in Desulfovibrio litoralis DSM 11393.
